Alanine, aspartate and glutamate metabolism - Jatrophihabitans cynanchi
KEGG pathway jcy00250
Organism: Jatrophihabitans cynanchi (Prokaryotes > Bacteria > Actinomycetota > Jatrophihabitans)
The steps and any description are KEGG's general ones. This genome's genes are matched to them by orthology.
Only part of this genome's gene assignments is listed here.
Class: Metabolism > Amino acid metabolism

## GABA (gamma-Aminobutyrate) shunt (module M00027, partly present)
1. L-Glutamate => 4-Aminobutanoate. Reaction R00261.
2. 4-Aminobutanoate <=> Succinate semialdehyde. 4-Aminobutanoate + 2-Oxoglutarate <=> Succinate semialdehyde + L-Glutamate (R01648, EC 2.6.1.19). Catalysed by 4-aminobutyrate aminotransferase / (S)-3-amino-2-methylpropionate transaminase / 5-aminovalerate transaminase: gabT (M6B22_09540), gabT (M6B22_10905).
3. Succinate semialdehyde => Succinate. Succinate semialdehyde + NAD+ + H2O <=> Succinate + NADH + H+ (R00713, EC 1.2.1.16). Catalysed by succinate-semialdehyde dehydrogenase / glutarate-semialdehyde dehydrogenase: M6B22_03550, M6B22_09700, M6B22_11575. Alternatively: Succinate semialdehyde + NADP+ + H2O <=> Succinate + NADPH + H+ (R00714, EC 1.2.1.16, 1.2.1.79). Catalysed by succinate-semialdehyde dehydrogenase / glutarate-semialdehyde dehydrogenase: M6B22_03550, M6B22_09700, M6B22_11575.

## Further reactions
  L-Glutamate <=> Ammonia + 2-Oxoglutarate. L-Glutamate + NAD+ + H2O <=> 2-Oxoglutarate + Ammonia + NADH + H+ (R00243, EC 1.4.1.2). Catalysed by glutamate dehydrogenase: M6B22_12245.
  L-Glutamate <=> Ammonia + 2-Oxoglutarate. L-Glutamate + NADP+ + H2O <=> 2-Oxoglutarate + Ammonia + NADPH + H+ (R00248, EC 1.4.1.13, 1.4.1.4). Catalysed by glutamate dehydrogenase (NADP+): gdhA (M6B22_20755); glutamate synthase (NADPH) large chain: gltB (M6B22_03275); glutamate synthase (NADPH) small chain: M6B22_01155.
  L-Glutamine + 2-Oxoglutarate => L-Glutamate. 2 L-Glutamate + NADP+ <=> L-Glutamine + 2-Oxoglutarate + NADPH + H+ (R00114, EC 1.4.1.13). Catalysed by glutamate synthase (NADPH) large chain: gltB; glutamate synthase (NADPH) small chain: M6B22_01155.
  L-Glutamate => L-Glutamine. ATP + L-Glutamate + Ammonia <=> ADP + Orthophosphate + L-Glutamine (R00253, EC 6.3.1.2). Catalysed by glutamine synthetase: glnA (M6B22_18830), glnA (M6B22_19040).
  L-Glutamine => Ammonia + L-Glutamate. L-Glutamine + H2O <=> L-Glutamate + Ammonia (R00256, EC 3.5.1.2, 6.3.5.5). Catalysed by carbamoyl-phosphate synthase large subunit: carB (M6B22_20690); carbamoyl-phosphate synthase small subunit: carA (M6B22_20685); phosphoribosylformylglycinamidine synthase subunit PurQ / glutaminase: purQ (M6B22_11540).
  L-Glutamine => Carbamoyl phosphate. 2 ATP + L-Glutamine + HCO3- + H2O <=> 2 ADP + Orthophosphate + L-Glutamate + Carbamoyl phosphate (R00575, EC 6.3.5.5). Catalysed by carbamoyl-phosphate synthase large subunit: carB; carbamoyl-phosphate synthase small subunit: carA.
  L-Glutamine => D-Glucosamine 6-phosphate. L-Glutamine + D-Fructose 6-phosphate <=> L-Glutamate + D-Glucosamine 6-phosphate (R00768, EC 2.6.1.16). Catalysed by glutamine---fructose-6-phosphate transaminase (isomerizing): glmS (M6B22_08655), M6B22_08780, M6B22_19440.
  L-Glutamine => 5-Phosphoribosylamine. 5-Phosphoribosylamine + Diphosphate + L-Glutamate <=> L-Glutamine + 5-Phospho-alpha-D-ribose 1-diphosphate + H2O (R01072, EC 2.4.2.14). Catalysed by amidophosphoribosyltransferase: purF (M6B22_11515).
  (S)-1-Pyrroline-5-carboxylate <=> L-Glutamate. (S)-1-Pyrroline-5-carboxylate + NAD+ + 2 H2O <=> L-Glutamate + NADH + H+ (R00707, EC 1.2.1.88). Catalysed by 1-pyrroline-5-carboxylate dehydrogenase: pruA (M6B22_16590).
  (S)-1-Pyrroline-5-carboxylate <=> L-Glutamate. (S)-1-Pyrroline-5-carboxylate + NADP+ + 2 H2O <=> L-Glutamate + NADPH + H+ (R00708, EC 1.2.1.88). Catalysed by 1-pyrroline-5-carboxylate dehydrogenase: pruA.
  L-Alanine <=> Pyruvate. L-Alanine + 2-Oxoglutarate <=> Pyruvate + L-Glutamate (R00258, EC 2.6.1.2). Catalysed by alanine-synthesizing transaminase: M6B22_11880.
  Pyruvate => L-Alanine. L-Alanine + NAD+ + H2O <=> Pyruvate + Ammonia + NADH + H+ (R00396, EC 1.4.1.1). Catalysed by alanine dehydrogenase: ald (M6B22_02030).
  L-Aspartate <=> Oxaloacetate. L-Aspartate + 2-Oxoglutarate <=> Oxaloacetate + L-Glutamate (R00355, EC 2.6.1.1). Catalysed by aspartate aminotransferase: M6B22_09090.
  L-Aspartate => Oxaloacetate. L-Aspartate + H2O + Oxygen <=> Oxaloacetate + Ammonia + Hydrogen peroxide (R00357, EC 1.4.3.16). Catalysed by L-aspartate oxidase: M6B22_13940.
  L-Asparagine => L-Aspartate. L-Asparagine + H2O <=> L-Aspartate + Ammonia (R00485, EC 3.5.1.1). Catalysed by L-asparaginase: M6B22_18450.
  L-Aspartate <=> L-Asparagine. ATP + L-Aspartate + L-Glutamine + H2O <=> AMP + Diphosphate + L-Asparagine + L-Glutamate (R00578, EC 6.3.5.4). Catalysed by asparagine synthase (glutamine-hydrolysing): asnB (M6B22_04515).
  L-Aspartate => N6-(1,2-Dicarboxyethyl)-AMP. GTP + IMP + L-Aspartate <=> GDP + Orthophosphate + N6-(1,2-Dicarboxyethyl)-AMP (R01135, EC 6.3.4.4). Catalysed by adenylosuccinate synthase: M6B22_13030.
  N6-(1,2-Dicarboxyethyl)-AMP => Fumarate. N6-(1,2-Dicarboxyethyl)-AMP <=> Fumarate + AMP (R01083, EC 4.3.2.2). Catalysed by adenylosuccinate lyase: purB (M6B22_13055).
  L-Aspartate => N-Carbamoyl-L-aspartate. Carbamoyl phosphate + L-Aspartate <=> Orthophosphate + N-Carbamoyl-L-aspartate (R01397, EC 2.1.3.2). Catalysed by aspartate carbamoyltransferase catalytic subunit: M6B22_20670.
  L-Aspartate => N-(L-Arginino)succinate. ATP + L-Citrulline + L-Aspartate <=> AMP + Diphosphate + N-(L-Arginino)succinate (R01954, EC 6.3.4.5). Catalysed by argininosuccinate synthase: argG (M6B22_20985).
  N-(L-Arginino)succinate => Fumarate. N-(L-Arginino)succinate <=> Fumarate + L-Arginine (R01086, EC 4.3.2.1). Catalysed by argininosuccinate lyase: argH (M6B22_20990).
